Membrane Lipid Metabolism in Halanaerobium saccharolyticum subsp saccharolyticum DSM 6643 type strain DSM 6643
Subsystem of EMBL GEMs Halanaerobium saccharolyticum subsp saccharolyticum DSM 6643 type strain DSM 6643, a genome-scale metabolic model of Halanaerobium saccharolyticum subsp saccharolyticum DSM 6643 type strain DSM 6643. It holds 43 reactions and 12 genes.
The model file names no subsystems; reactions are grouped by the subsystem or pathway that their identifiers have in BiGG, VMH, KEGG or MetaCyc, so a group may be only a fragment of its pathway.

- 2 Acetyl-CoA <-> Acetoacetyl-CoA + CoA in the cytosol. Acetyl-CoA C-acetyltransferase (EC 2.3.1.9), encoded by WP_005487241.1.
- Acetoacetyl-CoA + H+ + NADH <-> (S)-3-Hydroxybutanoyl-CoA + NAD+ in the cytosol. 3-hydroxyacyl-CoA dehydrogenase (acetoacetyl-CoA) (EC 1.1.1.35), encoded by WP_005487243.1.
- (S)-3-Hydroxybutanoyl-CoA <-> Crotonoyl-CoA + H2O in the cytosol. 3-hydroxyacyl-CoA dehydratase (3-hydroxybutanoyl-CoA) (EC 4.2.1.55), encoded by WP_005487244.1.
- Butanoyl-CoA + FAD <-> Crotonoyl-CoA + FADH2 in the cytosol. Acyl-CoA dehydrogenase (butanoyl-CoA) (EC 1.3.99.3), encoded by WP_005487246.1.
- (S)-3-Hydroxybutanoyl-CoA + NAD+ -> Acetoacetyl-CoA + H+ + NADH in the cytosol. 3-hydroxyacyl-CoA dehydrogenase (acetoacetyl-CoA) (EC 1.1.1.35), encoded by WP_051056329.1.
- Acetyl-CoA + Butanoyl-CoA <-> 3-Oxohexanoyl-CoA + CoA in the cytosol. Acetyl-CoA C-acyltransferase (butanoyl-CoA) (r) (EC 2.3.1.9), encoded by WP_005487241.1.
- 3-Oxohexanoyl-CoA + H+ + NADH <-> (S)-3-Hydroxyhexanoyl-CoA + NAD+ in the cytosol. 3-hydroxyacyl-CoA dehydrogenase (3-oxohexanoyl-CoA) (EC 1.1.1.35), encoded by WP_005487243.1.
- (S)-3-Hydroxyhexanoyl-CoA <-> H2O + Trans-Hex-2-enoyl-CoA in the cytosol. 3-hydroxyacyl-CoA dehydratase (3-hydroxyhexanoyl-CoA) (EC 4.2.1.74), encoded by WP_005487244.1 or WP_005489316.1.
- FAD + Hexanoyl-CoA (n-C6:0CoA) <-> FADH2 + Trans-Hex-2-enoyl-CoA in the cytosol. Acyl-CoA dehydrogenase (hexanoyl-CoA) (EC 1.3.99.3), encoded by WP_005487246.1.
- (S)-3-Hydroxyhexanoyl-CoA + NAD+ -> 3-Oxohexanoyl-CoA + H+ + NADH in the cytosol. 3-hydroxyacyl-CoA dehydrogenase (3-oxohexanoyl-CoA) (EC 1.1.1.35), encoded by WP_051056329.1.
- Acetyl-CoA + ATP + Bicarbonate -> ADP + H+ + Malonyl-CoA + Phosphate in the cytosol. Acetyl-CoA carboxylase (EC 6.4.1.2), encoded by WP_005489544.1 and WP_005489548.1.
- Acyl carrier protein + Malonyl-CoA <-> CoA + Malonyl-[acyl-carrier protein] in the cytosol. Malonyl-CoA-ACP transacylase (EC 2.3.1.86), encoded by WP_005487797.1 and WP_005488824.1.
- Acetyl-ACP + H+ + Malonyl-[acyl-carrier protein] -> Acyl carrier protein + Acetoacetyl-ACP + CO2 in the cytosol. Beta-ketoacyl-ACP synthase (EC 2.3.1.86), encoded by WP_005487796.1 or WP_005487798.1.
- Acyl carrier protein + Acetyl-CoA <-> Acetyl-ACP + CoA in the cytosol. Acetyl-CoA ACP transacylase (EC 2.3.1.86), encoded by WP_005487796.1 or WP_005487798.1.
- Acetyl-CoA + H+ + Malonyl-[acyl-carrier protein] -> Acetoacetyl-ACP + CO2 + CoA in the cytosol. Beta-ketoacyl-ACP synthase (2) (EC 2.3.1.180), encoded by WP_005487796.1 or WP_005487798.1.
- H+ + Malonyl-[acyl-carrier protein] -> Acetyl-ACP + CO2 in the cytosol. Malonyl-ACP decarboxylase (EC 4.1.1.87), encoded by WP_005487796.1 or WP_005487798.1.
- FAD + Octanoyl-CoA (n-C8:0CoA) <-> FADH2 + Trans-Oct-2-enoyl-CoA in the cytosol. Acyl-CoA dehydrogenase (octanoyl-CoA) (EC 1.3.99.3), encoded by WP_005487246.1.
- (S)-3-Hydroxyoctanoyl-CoA <-> H2O + Trans-Oct-2-enoyl-CoA in the cytosol. 3-hydroxyacyl-CoA dehydratase (3-hydroxyoctanoyl-CoA) (EC 4.2.1.74), encoded by WP_005487244.1 or WP_005489316.1.
- Decanoyl-CoA (n-C10:0CoA) + FAD <-> Trans-Dec-2-enoyl-CoA + FADH2 in the cytosol. Acyl-CoA dehydrogenase (decanoyl-CoA) (EC 1.3.99.3), encoded by WP_005487246.1.
- (S)-3-Hydroxydecanoyl-CoA <-> Trans-Dec-2-enoyl-CoA + H2O in the cytosol. 3-hydroxyacyl-CoA dehydratase (3-hydroxydecanoyl-CoA) (EC 4.2.1.74), encoded by WP_005487244.1 or WP_005489316.1.
- Dodecanoyl-CoA (n-C12:0CoA) + FAD -> Trans-Dodec-2-enoyl-CoA + FADH2 in the cytosol. Acyl-CoA dehydrogenase (dodecanoyl-CoA) (EC 1.3.99.3), encoded by WP_005487246.1.
- (S)-3-Hydroxydodecanoyl-CoA <-> Trans-Dodec-2-enoyl-CoA + H2O in the cytosol. 3-hydroxyacyl-CoA dehydratase (3-hydroxydodecanoyl-CoA) (EC 4.2.1.74), encoded by WP_005487244.1.
- FAD + Tetradecanoyl-CoA (n-C14:0CoA) <-> FADH2 + Trans-Tetradec-2-enoyl-CoA in the cytosol. Acyl-CoA dehydrogenase (tetradecanoyl-CoA) (EC 1.3.99.3), encoded by WP_005487246.1.
- Tetradecenoyl-CoA (n-C14:1CoA) <-> Trans-Tetradec-2-enoyl-CoA in the cytosol. 3-cis-2-trans-enoyl-CoA isomerase (EC 5.3.3.8), encoded by WP_005487244.1 or WP_051056329.1.
- (S)-3-Hydroxytetradecanoyl-CoA <-> H2O + Trans-Tetradec-2-enoyl-CoA in the cytosol. 3-hydroxyacyl-CoA dehydratase (3-hydroxytetradecanoyl-CoA) (EC 4.2.1.74), encoded by WP_005487244.1 or WP_005489316.1.
- FAD + Palmitoyl-CoA (n-C16:0CoA) <-> FADH2 + Trans-Hexadec-2-enoyl-CoA in the cytosol. Acyl-CoA dehydrogenase (hexadecanoyl-CoA) (EC 1.3.99.3), encoded by WP_005487246.1.
- Hexadecenoyl-CoA (n-C16:1CoA) <-> Trans-Hexadec-2-enoyl-CoA in the cytosol. 3-cis-2-trans-enoyl-CoA isomerase (EC 5.3.3.8), encoded by WP_005487244.1 or WP_051056329.1.
- (S)-3-Hydroxyhexadecanoyl-CoA <-> H2O + Trans-Hexadec-2-enoyl-CoA in the cytosol. 3-hydroxyacyl-CoA dehydratase (3-hydroxyhexadecanoyl-CoA) (EC 4.2.1.74), encoded by WP_005487244.1 or WP_005489316.1.
- FAD + Stearoyl-CoA (n-C18:0CoA) <-> FADH2 + Trans-Octadec-2-enoyl-CoA in the cytosol. Acyl-CoA dehydrogenase (octadecanoyl-CoA), encoded by WP_005487246.1.
- Octadecenoyl-CoA (n-C18:1CoA) <-> Trans-Octadec-2-enoyl-CoA in the cytosol. 3-cis-2-trans-enoyl-CoA isomerase (EC 5.3.3.8), encoded by WP_005487244.1 or WP_051056329.1.
- (S)-3-Hydroxyoctadecanoyl-CoA <-> H2O + Trans-Octadec-2-enoyl-CoA in the cytosol. 3-hydroxyacyl-CoA dehydratase (3-hydroxyoctadecanoyl-CoA) (EC 4.2.1.134), encoded by WP_005487244.1.
- 3-Oxooctanoyl-CoA + H+ + NADH <-> (S)-3-Hydroxyoctanoyl-CoA + NAD+ in the cytosol. 3-hydroxyacyl-CoA dehydrogenase (3-oxooctanoyl-CoA) (EC 1.1.1.35), encoded by WP_005487243.1.
- (S)-3-Hydroxyoctanoyl-CoA + NAD+ -> 3-Oxooctanoyl-CoA + H+ + NADH in the cytosol. 3-hydroxyacyl-CoA dehydrogenase (3-oxooctanoyl-CoA) (EC 1.1.1.35), encoded by WP_051056329.1.
- 3-Oxodecanoyl-CoA + H+ + NADH <-> (S)-3-Hydroxydecanoyl-CoA + NAD+ in the cytosol. 3-hydroxyacyl-CoA dehydrogenase (3-oxodecanoyl-CoA) (EC 1.1.1.35), encoded by WP_005487243.1.
- (S)-3-Hydroxydecanoyl-CoA + NAD+ -> 3-Oxodecanoyl-CoA + H+ + NADH in the cytosol. 3-hydroxyacyl-CoA dehydrogenase (3-oxodecanoyl-CoA) (EC 1.1.1.35), encoded by WP_051056329.1.
- 3-Oxododecanoyl-CoA + H+ + NADH <-> (S)-3-Hydroxydodecanoyl-CoA + NAD+ in the cytosol. 3-hydroxyacyl-CoA dehydrogenase (3-oxododecanoyl-CoA) (EC 1.1.1.35), encoded by WP_005487243.1.
- (S)-3-Hydroxydodecanoyl-CoA + NAD+ -> 3-Oxododecanoyl-CoA + H+ + NADH in the cytosol. 3-hydroxyacyl-CoA dehydrogenase (3-oxododecanoyl-CoA) (EC 1.1.1.35), encoded by WP_051056329.1.
- 3-Oxotetradecanoyl-CoA + H+ + NADH <-> (S)-3-Hydroxytetradecanoyl-CoA + NAD+ in the cytosol. 3-hydroxyacyl-CoA dehydrogenase (3-oxotetradecanoyl-CoA) (EC 1.1.1.35), encoded by WP_005487243.1.
- (S)-3-Hydroxytetradecanoyl-CoA + NAD+ -> 3-Oxotetradecanoyl-CoA + H+ + NADH in the cytosol. 3-hydroxyacyl-CoA dehydrogenase (3-oxotetradecanoyl-CoA) (EC 1.1.1.35), encoded by WP_051056329.1.
- 3-Oxohexadecanoyl-CoA + H+ + NADH <-> (S)-3-Hydroxyhexadecanoyl-CoA + NAD+ in the cytosol. 3-hydroxyacyl-CoA dehydrogenase (3-oxohexadecanoyl-CoA) (EC 1.1.1.35), encoded by WP_005487243.1.
- (S)-3-Hydroxyhexadecanoyl-CoA + NAD+ -> 3-Oxohexadecanoyl-CoA + H+ + NADH in the cytosol. 3-hydroxyacyl-CoA dehydrogenase (3-oxohexadecanoyl-CoA) (EC 1.1.1.35), encoded by WP_051056329.1.
- 3-Oxooctadecanoyl-CoA + H+ + NADH <-> (S)-3-Hydroxyoctadecanoyl-CoA + NAD+ in the cytosol. 3-hydroxyacyl-CoA dehydrogenase (3-oxooctadecanoyl-CoA), peroxisomal (EC 1.1.1.35), encoded by WP_005487243.1.
- (S)-3-Hydroxyoctadecanoyl-CoA + NAD+ -> 3-Oxooctadecanoyl-CoA + H+ + NADH in the cytosol. 3-hydroxyacyl-CoA dehydrogenase (3-oxooctadecanoyl-CoA) (EC 1.1.1.35), encoded by WP_051056329.1.

Genes: WP_005487241.1, WP_005489544.1, WP_005489548.1, WP_005487246.1, WP_005487796.1, WP_005487798.1, WP_005487244.1, WP_051056329.1, WP_005489316.1, WP_005487243.1, WP_005487797.1, WP_005488824.1